Organism: Acer truncatum
Source: MapMan bin assignment (PLAZA 5.0)

Genes assigned to this bin (1):
- Atru.chr13.2266

MapMan bin: RNA processing > organelle machinery > RNA modification > C-to-U RNA editing > PPR-type RNA editing factor activities > RNA editing factor (MEF12)
Identifier: 16.11.3.3.4.10
Parent bin: RNA processing > organelle machinery > RNA modification > C-to-U RNA editing > PPR-type RNA editing factor activities
